One subsystem of KBase model GCF_000016325.1, a genome-scale metabolic model of Enterobacter sp. 638: 5 reactions and 8 genes.
The model file names no subsystems; reactions are grouped by the subsystem or pathway that their identifiers have in BiGG, VMH, KEGG or MetaCyc, so a group may be only a fragment of its pathway.

1. ammonium-hydroxide:NADP+ oxidoreductase, EC 1.6.6.-, 1.7.1.15, 1.7.1.4
   3 NADH + 5 H+ + Nitrite => 2 H2O + 3 NAD + NH3  (cytosol)
   Genes: ENT638_RS19540 and ENT638_RS11980 and ENT638_RS11985 and ENT638_RS19545

2. carbonate hydro-lyase (carbon-dioxide-forming), EC 4.2.1.1
   H+ + H2CO3 <=> H2O + CO2  (cytosol)
   Genes: ENT638_RS19045 and ENT638_RS09230 and ENT638_RS03495

3. nitric oxide, NAD(P)H2:oxygen oxidoreductase, EC 1.14.12.17
   NADH + 2 O2 + 2 NO <=> NAD + H+ + 2 Nitrate  (cytosol)
   Genes: ENT638_RS15680

4. nitric oxide, NADPH2:oxygen oxidoreductase, EC 1.14.12.17
   NADPH + 2 O2 + 2 NO <=> NADP + H+ + 2 Nitrate  (cytosol)
   Genes: ENT638_RS15680

5. Nitrite reductase (NAD(P)H), EC 1.7.1.4
   3 NADPH + 5 H+ + Nitrite => 2 H2O + 3 NADP + NH3  (cytosol)
   Genes: (ENT638_RS19540 and ENT638_RS11985) or ENT638_RS19545

Subsystem: Nitrogen metabolism